Organism: Citrus clementina
Source: MapMan bin assignment (PLAZA 5.0)

Genes assigned to this bin (1):
- LOC18051531 (nuclear pore complex protein NUP214)

MapMan bin: RNA processing > messenger ribonucleoparticle (mRNP) export > mRNP remodeling > regulatory factor (LNO1)
Identifier: 16.10.3.3
Parent bin: RNA processing > messenger ribonucleoparticle (mRNP) export > mRNP remodeling
